# Regulation of actin cytoskeleton - Parus major (Great Tit)
KEGG pathway pmaj04810
Organism: Parus major (Great Tit) (Eukaryotes > Animals > Birds > Passeriformes)
Derived from the reference map by orthology, which does not show that the pathway is active here.
Class: Cellular Processes > Cell motility

[Interactions and regulation (reference wiring, genes placed by orthology)]
- 1-Acyl-sn-glycerol 3-phosphate activates LPAR1 group (LPAR1, LPAR2, LPAR4, LPAR5, 107212973 [LPAR1]).
- LPAR1 group activates GNA12/GNA13.
- GNA12/GNA13 activates ARHGEF12.
- ARHGEF12 activates RHOA.
- RHOA activates ROCK1/ROCK2 and DIAPH2.
- RHOA inhibits RAC1/RAC2/RAC3.
- RAC1/RAC2/RAC3 activates IQGAP1/IQGAP3/IQGAP2, BAIAP2 and PAK1 group (PAK1, PAK2, PAK3, PAK5, PAK6, 107198751 [PAK3], 107215871 [PAK3]).
- RAC1/RAC2/RAC3 inhibits the complex of ABI2 + NCKAP1 + CYFIP1/CYFIP2.
- PAK1 group phosphorylates ARHGEF6/ARHGEF7 and LIMK1/LIMK2.
- PAK1 group inhibits MYLK group (MYLK, MYLK3, MYLK2, MYLK4, 107215054 [MYLK]) by phosphorylation.
- ARHGEF6/ARHGEF7 activates GIT1 and RAC1/RAC2/RAC3.
- ARHGEF6/ARHGEF7 inhibits ARHGEF12.
- GIT1 inhibits PXN.
- MYLK group phosphorylates MYL2 group (MYL2, MYL9, MYL10, 107200345 [MYL12], 107200346 [MYL12]).
- LIMK1/LIMK2 inhibits CFL2 by phosphorylation.
- The complex of ABI2 + NCKAP1 + CYFIP1/CYFIP2 inhibits the complex of WASF1 + BRK1.
- The complex of WASF1 + BRK1 activates ACTR2 group (ACTR2, ACTR3, ACTR3B, ARPC1A, ARPC1B, ARPC2, ARPC3, ARPC4, ARPC5, ARPC5L).
- BAIAP2 activates WASF2.
- WASF2 activates ACTR2 group.
- ROCK1/ROCK2 activates MYL2 group.
- ROCK1/ROCK2 phosphorylates SLC9A1, PIP5K1C group (PIP5K1C, PIP5K1B, PIP4K2A, PIP4K2B, PIKFYVE, 107199398 [PIP4K2]) and LIMK1/LIMK2.
- ROCK1/ROCK2 inhibits PPP1CB group (PPP1CB, PPP1CA, PPP1CC, PPP1R12A, 107214882 [PPP1R12B], 117243656 [PPP1R12B]) by phosphorylation.
- PIP5K1C group is linked to VCL and ACTN1 via 1-Phosphatidyl-D-myo-inositol 4,5-bisphosphate/1-Phosphatidyl-1D-myo-inositol 3,4-bisphosphate.
- SLC9A1 activates EZR/RDX/MSN.
- PPP1CB group inhibits MYL2 group by dephosphorylation.
- DIAPH2 activates PFN1/PFN2.
- CXCL12 activates CXCR4.
- CXCR4 activates GNA12/GNA13.
- F2 activates F2R.
- F2R activates GNA12/GNA13.
- INS activates INSRR group (INSRR, EGFR, FGFR1, FGFR2, FGFR3, FGFR4, PDGFRA, PDGFRB).
- INSRR group activates SOS1/SOS2.
- SOS1/SOS2 activates HRAS group (HRAS, KRAS, NRAS, RRAS2, MRAS).
- HRAS group activates BRAF/RAF1/MOS, PIK3CA group (PIK3CA, PIK3CB, PIK3CD, PIK3R2, PIK3R1, 107208273 [PIK3R1_2_3]) and ARHGEF6.
- BRAF/RAF1/MOS phosphorylates MAP2K1/MAP2K2.
- MAP2K1/MAP2K2 phosphorylates MAPK1.
- MAPK1 inhibits ROCK1/ROCK2 by phosphorylation.
- ARHGEF6 activates RAC1/RAC2/RAC3.
- EGF group (EGF, FGF1, FGF2, FGF18, FGF20, FGF5, FGF16, FGF6, FGF3, FGF4, FGF8, FGF9, FGF7, FGF17, FGF22, FGF10, FGF19, FGF23, PDGFA, PDGFB, PDGFC, PDGFD) activates INSRR group.
- FN1 activates ITGA1 group (ITGA1, ITGA2, ITGA2B, ITGA3, ITGA4, ITGA6, ITGA8, ITGA9, ITGA10, ITGA11, ITGAV, ITGB1, ITGB2, ITGB3, ITGB4, ITGB5, ITGB6, ITGB8).
- ITGA1 group activates SRC and the complex of CRKL/CRK + BCAR1 + PTK2.
- SRC phosphorylates ARHGAP35.
- ARHGAP35 inhibits RHOA.
- The complex of CRKL/CRK + BCAR1 + PTK2 activates DOCK1.
- DOCK1 activates RAC1/RAC2/RAC3.
- Acetylcholine activates BDKRB1 group (BDKRB1, BDKRB2, CHRM2, CHRM3, CHRM4, CHRM5).
- BDKRB1 group activates GNG12.
- GNG12 activates FGD3 and PAK1 group.
- FGD3 activates CDC42.
- CDC42 activates PAK1 group, IQGAP1/IQGAP3/IQGAP2, DIAPH3 and WASL.
- DIAPH3 activates BAIAP2.
- BAIAP2 activates ENAH.
- WASL activates ACTR2 group.
- C5 group (C5, C6, C7, C8A, C8B, C8G, C9) activates AKT3/AKT1.
- AKT3/AKT1 activates RGCC/107203834 [RGCC] by phosphorylation.
- RGCC/107203834 [RGCC] activates RHOA.
- VAV3/VAV2/TIAM1 is linked to PIK3CA group via Phosphatidylinositol-3,4,5-trisphosphate.
- VAV3/VAV2/TIAM1 activates RAC1/RAC2/RAC3.
- APC2/APC activates SPATA13/ARHGEF4.
- SPATA13/ARHGEF4 activates RAC1/RAC2/RAC3.
- ACTB/ACTG1/107209164 [ACTB_G1] binds ACTR2 group.
- CYRIB/CYRIA/107214088 [CYRI] inhibits RAC1/RAC2/RAC3.
- ACTB/ACTG1/107209164 [ACTB_G1] binds CFL2, PFN1/PFN2 and TMSB4X/107210896 [TMSB4].
- SSH3/SSH1/SSH2 dephosphorylates CFL2.
- MYH9/MYH11/MYH10 binds ACTB/ACTG1/107209164 [ACTB_G1] and MYL2 group.
- VCL is linked to PIP5K1C group via 1-Phosphatidyl-D-myo-inositol 4,5-bisphosphate/1-Phosphatidyl-1D-myo-inositol 3,4-bisphosphate.
- PIP5K1C group inhibits SCIN/GSN.

[Genes]
- C7 (107198232): complement component C7 isoform X1 [K03996]
- PIP4K2A (107198289): phosphatidylinositol 5-phosphate 4-kinase type-2 alpha [K00920; EC 2.7.1.149]
- LPAR1 (107198333): lysophosphatidic acid receptor 1 [K04289]
- C6 (107198376): complement component C6 isoform X1 [K03995]
- FGF18 (107198543): fibroblast growth factor 18 isoform X1 [K04358]
- ITGA3 (107198661): integrin alpha-3 [K06482]
- 107198751: serine/threonine-protein kinase PAK 3 isoform X1 [K05733; EC 2.7.11.1]
- PIP4K2B (107198819): phosphatidylinositol 5-phosphate 4-kinase type-2 beta [K00920; EC 2.7.1.149]
- PFN1 (107198970): profilin-1 [K05759]
- ROCK1 (107199098): rho-associated protein kinase 1 [K04514; EC 2.7.11.39]
- LPAR2 (107199132): lysophosphatidic acid receptor 2 [K04291]
- ARHGAP35 (107199356): rho GTPase-activating protein 35 [K05732]
- 107199398: phosphatidylinositol 5-phosphate 4-kinase type-2 gamma-like [K00920; EC 2.7.1.149]
- CYRIB (107199717): protein FAM49B isoform X2 [K27976]
- PTK2 (107199979): focal adhesion kinase 1 isoform X5 [K05725; EC 2.7.10.2]
- MOS (107200103): proto-oncogene serine/threonine-protein kinase mos [K04367; EC 2.7.11.1]
- PAK1 (107200206): serine/threonine-protein kinase PAK 1 [K04409; EC 2.7.11.1]
- EGFR (107200328): epidermal growth factor receptor isoform X1 [K04361; EC 2.7.10.1]
- SCIN (107200332): adseverin [K05768]
- 107200345: myosin regulatory light chain 2, smooth muscle minor isoform isoform X1 [K12757]
- 107200346: myosin regulatory light chain 2, smooth muscle minor isoform [K12757]
- ITGB1 (107200467): integrin beta-1 isoform X2 [K05719]
- ITGB8 (107200580): integrin beta-8 isoform X1 [K06591]
- ITGA9 (107200799): integrin alpha-9 isoform X1 [K06585]
- ITGA8 (107200937): integrin alpha-8 [K06584]
- PPP1CB (107201313): serine/threonine-protein phosphatase PP1-beta catalytic subunit isoform X1 [K06269; EC 3.1.3.16]
- PAK5 (107201333): serine/threonine-protein kinase PAK 5 [K05736; EC 2.7.11.1]
- AKT3 (107201442): RAC-gamma serine/threonine-protein kinase [K04456; EC 2.7.11.1]
- ACTR2 (107201579): actin-related protein 2 isoform X1 [K17260]
- ROCK2 (107201732): rho-associated protein kinase 2 isoform X4 [K17388; EC 2.7.11.39]
- SOS1 (107201824): son of sevenless homolog 1 isoform X2 [K03099]
- CYRIA (107201870): protein FAM49A isoform X1 [K27976]
- ENAH (107201932): protein enabled homolog isoform X1 [K05746]
- WASF1 (107201988): wiskott-Aldrich syndrome protein family member 1 [K05753]
- SPATA13 (107202017): spermatogenesis-associated protein 13 isoform X1 [K05769]
- EZR (107202112): ezrin isoform X1 [K08007]
- CHRM3 (107202315): muscarinic acetylcholine receptor M3 [K04131]
- FGF20 (107202807): LOW QUALITY PROTEIN: fibroblast growth factor 20 [K04358]
- FGF2 (107202986): fibroblast growth factor 2 [K18497]
- FGFR3 (107203422): fibroblast growth factor receptor 3 isoform X1 [K05094; EC 2.7.10.1]
- PDGFRA (107203533): platelet-derived growth factor receptor alpha [K04363; EC 2.7.10.1]
- PDGFC (107203600): platelet-derived growth factor C [K05450]
- EGF (107203603): pro-epidermal growth factor isoform X1 [K04357]
- FGF5 (107203620): fibroblast growth factor 5 isoform X1 [K04358]
- DIAPH2 (107203813): protein diaphanous homolog 2 isoform X1 [K05741]
- PAK3 (107203819): serine/threonine-protein kinase PAK 3 isoform X1 [K05733; EC 2.7.11.1]
- ARHGEF6 (107203828): rho guanine nucleotide exchange factor 6 isoform X1 [K05729]
- 107203834: regulator of cell cycle RGCC-like isoform X2 [K26108]
- LPAR4 (107203848): lysophosphatidic acid receptor 4 [K04275]
- FGF16 (107203899): fibroblast growth factor 16 [K04358]
- MSN (107203993): moesin isoform X1 [K05763]
- FGF23 (107204156): fibroblast growth factor 23 [K22428]
- PPP1R12A (107204392): protein phosphatase 1 regulatory subunit 12A isoform X1 [K06270]
- KRAS (107204562): GTPase KRas isoform X1 [K07827]
- WASL (107204603): neural Wiskott-Aldrich syndrome protein isoform X1 [K23612]
- BRAF (107204658): serine/threonine-protein kinase B-raf isoform X2 [K04365; EC 2.7.11.1]
- MYH9 (107204698): myosin-9 [K10352]
- CYFIP1 (107204746): cytoplasmic FMR1-interacting protein 1 isoform X1 [K05749]
- ARHGEF7 (107204871): rho guanine nucleotide exchange factor 7 isoform X2 [K13710]
- FGF6 (107204934): fibroblast growth factor 6 [K04358]
- CHRM2 (107205035): muscarinic acetylcholine receptor M2 [K04130]
- RAC2 (107205038): ras-related C3 botulinum toxin substrate 2 isoform X1 [K07860]
- PDGFB (107205105): platelet-derived growth factor subunit B [K17386]
- PPP1CA (107205266): serine/threonine-protein phosphatase PP1-alpha catalytic subunit [K06269; EC 3.1.3.16]
- FGF3 (107205342): fibroblast growth factor 3 [K04358]
- INS (107205419): insulin [K04526]
- FGF19 (107205427): fibroblast growth factor 19 [K22603]
- FGF4 (107205474): fibroblast growth factor 4 [K04358]
- TMSB4X (107205483): thymosin beta-4 [K05764]
- HRAS (107205559): GTPase HRas [K02833]
- CHRM5 (107205564): muscarinic acetylcholine receptor M5 [K04133]
- RRAS2 (107205650): ras-related protein R-Ras2 [K07830]
- AKT1 (107205807): RAC-alpha serine/threonine-protein kinase [K04456; EC 2.7.11.1]
- PAK6 (107205813): serine/threonine-protein kinase PAK 6 [K05735; EC 2.7.11.1]
- F2 (107205921): prothrombin isoform X1 [K01313; EC 3.4.21.5]
- ACTN1 (107206008): alpha-actinin-1 [K05699]
- SOS2 (107206011): son of sevenless homolog 2 [K03099]
- SSH3 (107206306): protein phosphatase Slingshot homolog 3 isoform X1 [K05766; EC 3.1.3.16, 3.1.3.48]
- DIAPH3 (107206319): protein diaphanous homolog 3 isoform X1 [K05745]
- CFL2 (107206355): cofilin-2 [K05765]
- BDKRB2 (107206365): B2 bradykinin receptor [K03916]
- BDKRB1 (107206367): B1 bradykinin receptor [K03915]
- RDX (107206381): radixin isoform X1 [K05762]
- CHRM4 (107206414): muscarinic acetylcholine receptor M4 [K04132]
- FGF8 (107206622): fibroblast growth factor 8 isoform X1 [K04358]
- VCL (107206746): vinculin isoform X2 [K05700]
- DOCK1 (107206787): dedicator of cytokinesis protein 1 isoform X1 [K13708]
- FGFR2 (107206911): fibroblast growth factor receptor 2 isoform X1 [K05093; EC 2.7.10.1]
- CXCL12 (107207018): stromal cell-derived factor 1 [K10031]
- ITGB5 (107207337): integrin beta-5 [K06588]
- ITGA6 (107207401): integrin alpha-6 isoform X1 [K06485]
- ABI2 (107207407): abl interactor 2 isoform X1 [K05751]
- PIKFYVE (107207464): 1-phosphatidylinositol 3-phosphate 5-kinase isoform X1 [K00921; EC 2.7.1.150]
- ARPC2 (107207508): actin-related protein 2/3 complex subunit 2 [K05758]
- NCKAP1 (107207527): nck-associated protein 1 isoform X1 [K05750]
- ITGA4 (107207539): integrin alpha-4 [K06483]
- MYLK (107207555): myosin light chain kinase, smooth muscle isoform X1 [K00907; EC 2.7.11.18]
- MRAS (107207566): ras-related protein M-Ras [K07831]
- FGF9 (107207567): fibroblast growth factor 9 [K04358]
- FN1 (107207628): fibronectin isoform X6 [K05717]
- ITGAV (107207631): integrin alpha-V [K06487]
- ACTR3 (107207659): actin-related protein 3 [K18584]
- ITGB2 (107207766): integrin beta-2 [K06464]
- ITGB6 (107207823): integrin beta-6 [K06589]
- CXCR4 (107207830): C-X-C chemokine receptor type 4 [K04189]
- ARPC5 (107207936): actin-related protein 2/3 complex subunit 5 [K05754]
- C8A (107208193): complement component C8 alpha chain [K03997]
- C8B (107208194): complement component C8 beta chain isoform X1 [K03998]
- 107208273: phosphatidylinositol 3-kinase regulatory subunit gamma isoform X1 [K02649]
- VAV3 (107208342): guanine nucleotide exchange factor VAV3 isoform X1 [K05730]
- GNG12 (107208454): guanine nucleotide-binding protein G(I)/G(S)/G(O) subunit gamma-12 [K04347]
- ARHGEF4 (107208738): rho guanine nucleotide exchange factor 4 isoform X1 [K05769]
- PFN2 (107208818): profilin-2 [K05759]
- PIK3CA (107208827): phosphatidylinositol 4,5-bisphosphate 3-kinase catalytic subunit alpha isoform isoform X1 [K00922; EC 2.7.1.153]
- PIK3CB (107208852): phosphatidylinositol 4,5-bisphosphate 3-kinase catalytic subunit beta isoform [K00922; EC 2.7.1.153]
- PAK2 (107208951): serine/threonine-protein kinase PAK 2 [K04410; EC 2.7.11.1]
- ITGA11 (107209138): integrin alpha-11 [K06587]
- 107209164: actin, cytoplasmic type 5 [K05692]
- FGF7 (107209251): fibroblast growth factor 7 isoform X1 [K04358]
- IQGAP1 (107209265): ras GTPase-activating-like protein IQGAP1 [K16848]
- PDGFD (107209392): platelet-derived growth factor D isoform X1 [K05450]
- MAP2K1 (107209483): dual specificity mitogen-activated protein kinase kinase 1 [K04368; EC 2.7.12.2]
- MYLK3 (107209810): myosin light chain kinase 3 isoform X1 [K00907; EC 2.7.11.18]
- BCAR1 (107209875): breast cancer anti-estrogen resistance protein 1 isoform X1 [K05726]
- RAF1 (107210130): RAF proto-oncogene serine/threonine-protein kinase isoform X1 [K04366; EC 2.7.11.1]
- ARPC4 (107210226): actin-related protein 2/3 complex subunit 4 [K05755]
- FGD3 (107210262): FYVE, RhoGEF and PH domain-containing protein 3 isoform X1 [K05722]
- BRK1 (107210280): protein BRICK1 [K05752]
- RHOA (107210352): transforming protein RhoA [K04513]
- FGF1 (107210662): fibroblast growth factor 1 isoform X1 [K18496]
- CYFIP2 (107210775): cytoplasmic FMR1-interacting protein 2 isoform X1 [K05749]
- PDGFRB (107210844): platelet-derived growth factor receptor beta [K05089; EC 2.7.10.1]
- 107210896: thymosin beta-4-like [K05764]
- FGFR4 (107210899): fibroblast growth factor receptor 4 isoform X1 [K05095; EC 2.7.10.1]
- MYH11 (107211165): myosin-11 isoform X1 [K10352]
- ACTB (107211173): actin, cytoplasmic 1 [K05692]
- RAC1 (107211176): ras-related C3 botulinum toxin substrate 1 isoform X1 [K04392]
- PDGFA (107211209): platelet-derived growth factor subunit A isoform X1 [K04359]
- ARPC1A (107211257): actin-related protein 2/3 complex subunit 1A [K05757]
- GNA12 (107211274): guanine nucleotide-binding protein subunit alpha-12 [K04346]
- ARPC1B (107211417): actin-related protein 2/3 complex subunit 1B [K05757]
- SSH1 (107211485): protein phosphatase Slingshot homolog 1 isoform X1 [K05766; EC 3.1.3.16, 3.1.3.48]
- MYL2 (107211518): myosin regulatory light chain 2, ventricular/cardiac muscle isoform [K10351]
- LIMK2 (107211532): LIM domain kinase 2 isoform X1 [K05744; EC 2.7.11.1]
- CRKL (107211597): crk-like protein [K04438]
- PXN (107211599): paxillin isoform X1 [K05760]
- MAPK1 (107211727): mitogen-activated protein kinase 1 [K04371; EC 2.7.11.24]
- PPP1CC (107211824): serine/threonine-protein phosphatase PP1-gamma catalytic subunit [K06269; EC 3.1.3.16]
- ARPC3 (107211878): actin-related protein 2/3 complex subunit 3 [K05756]
- VAV2 (107211982): guanine nucleotide exchange factor VAV2 isoform X5 [K05730]
- GSN (107212094): gelsolin isoform X1 [K05768]
- ARPC5L (107212123): actin-related protein 2/3 complex subunit 5-like protein [K05754]
- C8G (107212131): complement component C8 gamma chain isoform X2 [K03999]
- C5 (107212134): complement C5 isoform X1 [K03994]
- RGCC (107212151): regulator of cell cycle RGCC isoform X1 [K26108]
- RAC3 (107212321): ras-related C3 botulinum toxin substrate 3 isoform X1 [K07861]
- ITGB4 (107212403): integrin beta-4 isoform X2 [K06525]
- ACTG1 (107212453): actin, cytoplasmic 2 [K05692]
- MYH10 (107212478): myosin-10 isoform X1 [K10352]
- BAIAP2 (107212480): brain-specific angiogenesis inhibitor 1-associated protein 2 isoform X4 [K05627]
- GNA13 (107212551): guanine nucleotide-binding protein subunit alpha-13 [K04639]
- LPAR5 (107212790): lysophosphatidic acid receptor 5 [K08390]
- SSH2 (107212837): protein phosphatase Slingshot homolog 2 isoform X1 [K05766; EC 3.1.3.16, 3.1.3.48]
- GIT1 (107212869): ARF GTPase-activating protein GIT1 isoform X1 [K05737]
- CRK (107212927): adapter molecule crk isoform X3 [K04438]
- 107212973: lysophosphatidic acid receptor 1-like [K04289]
- LIMK1 (107213029): LIM domain kinase 1 [K05743; EC 2.7.11.1]
- MYL10 (107213032): myosin regulatory light chain 10 isoform X1 [K12756]
- MYLK2 (107213081): myosin light chain kinase 2, skeletal/cardiac muscle [K00907; EC 2.7.11.18]
- TIAM1 (107213264): T-lymphoma invasion and metastasis-inducing protein 1 isoform X1 [K05731]
- SRC (107213277): proto-oncogene tyrosine-protein kinase Src isoform X1 [K05704; EC 2.7.10.2]
- MYL9 (107213424): myosin regulatory light polypeptide 9 [K12755]
- PIK3CD (107213667): phosphatidylinositol 4,5-bisphosphate 3-kinase catalytic subunit delta isoform [K00922; EC 2.7.1.153]
- CDC42 (107213677): cell division control protein 42 homolog isoform X1 [K04393]
- FGFR1 (107213845): fibroblast growth factor receptor 1 isoform X1 [K04362; EC 2.7.10.1]
- MYLK4 (107213960): myosin light chain kinase family member 4 [K00907; EC 2.7.11.18]
- FGF17 (107213981): fibroblast growth factor 17 [K04358]
- WASF2 (107214034): wiskott-Aldrich syndrome protein family member 2 [K05748]
- 107214088: protein FAM49A-like isoform X2 [K27976]
- SLC9A1 (107214153): sodium/hydrogen exchanger 1 [K05742]
- ARHGEF12 (107214410): rho guanine nucleotide exchange factor 12 isoform X1 [K07532]
- INSRR (107214586): insulin receptor-related protein [K05086; EC 2.7.10.1]
- IQGAP3 (107214597): ras GTPase-activating-like protein IQGAP3 isoform X1 [K05767]
- ITGA10 (107214606): integrin alpha-10 isoform X1 [K06586]
- NRAS (107214761): GTPase NRas [K07828]
- 107214882: protein phosphatase 1 regulatory subunit 12B [K12329]
- ITGA2B (107215044): integrin alpha-IIb isoform X1 [K06476]
- 107215054: myosin light chain kinase, smooth muscle-like isoform X1 [K00907; EC 2.7.11.18]
- ITGB3 (107215302): integrin beta-3 isoform X1 [K06493]
- FGF22 (107215372): fibroblast growth factor 22 [K04358]
- APC2 (107215377): adenomatous polyposis coli protein 2 [K02085]
- PIP5K1C (107215403): phosphatidylinositol 4-phosphate 5-kinase type-1 gamma isoform X1 [K00889; EC 2.7.1.68]
- MAP2K2 (107215477): dual specificity mitogen-activated protein kinase kinase 2 [K04369; EC 2.7.12.2]
- PIK3R2 (107215603): phosphatidylinositol 3-kinase regulatory subunit beta [K02649]
- FGF10 (107215713): fibroblast growth factor 10 [K04358]
- F2R (107215843): proteinase-activated receptor 1 [K03914]
- 107215871: serine/threonine-protein kinase PAK 1-like [K05733; EC 2.7.11.1]
- ITGA1 (107216171): integrin alpha-1 [K06480]
- APC (107216177): adenomatous polyposis coli protein isoform X1 [K02085]
- ITGA2 (107216191): integrin alpha-2 isoform X2 [K06481]
- C9 (107216253): complement component C9 [K04000]
- PIK3R1 (107216262): phosphatidylinositol 3-kinase regulatory subunit alpha isoform X1 [K02649]
- PIP5K1B (107216369): phosphatidylinositol 4-phosphate 5-kinase type-1 beta isoform X1 [K00889; EC 2.7.1.68]
- ACTR3B (107216402): actin-related protein 3B [K18584]
- IQGAP2 (107216413): ras GTPase-activating-like protein IQGAP2 isoform X1 [K05767]
- 117243656: protein phosphatase 1 regulatory subunit 12B [K12329]

[Compounds on the reference map, across all species]
1-Acyl-sn-glycerol 3-phosphate; Acetylcholine; 1-Phosphatidyl-D-myo-inositol 4,5-bisphosphate; Phosphatidylinositol-3,4,5-trisphosphate; 1-Phosphatidyl-1D-myo-inositol 3,4-bisphosphate

[Related pathways]
- MAPK signaling pathway; Focal adhesion; Adherens junction
